One subsystem of Gut microbiome atlas model msp_0788, a genome-scale metabolic model of unclassified Rhodospirillaceae (metagenomic species pangenome msp_0788): 5 reactions.
The model file names no subsystems; reactions are grouped by the subsystem or pathway that their identifiers have in BiGG, VMH, KEGG or MetaCyc, so a group may be only a fragment of its pathway.

1. Glycerol:NAD+ oxidoreductase, EC 1.1.1.1, 1.1.1.2, 1.1.1.21, 1.1.1.72
   NADH + H+ + D-Glyceraldehyde => NAD + Glycerol  (cytosol)

2. Glycerol:NADP+ oxidoreductase, EC 1.1.1.1, 1.1.1.2, 1.1.1.21, 1.1.1.72
   NADPH + H+ + D-Glyceraldehyde => NADP + Glycerol  (cytosol)

3. acyl-CoA:sn-glycerol-3-phosphate 1-O-acyltransferase, EC 2.3.1.15
   Glycerol-3-phosphate + Acyl-CoA => CoA + 1-Acyl-sn-glycerol 3-phosphate  (cytosol)

4. 1-acylglycerol-3-phosphate O-acyltransferase, EC 2.3.1.51
   1-Acyl-sn-glycerol 3-phosphate + Acyl-CoA => CoA + 1,2-diacyl-sn-glycerol 3-phosphate  (cytosol)

5. Phosphatidylglycerol:membrane-derived-oligosaccharide-D-glucose, EC 2.7.8.20
   Phosphatidylglycerol + Diglucosyl-diacylglycerol <=> 1,2-Diacyl-sn-glycerol + Glycerophosphoglycoglycerolipid  (cytosol)

Subsystem: Glycerolipid metabolism